Pathway: Phenylalanine metabolism - Megasphaera hexanoica
KEGG pathway mhw00360
Organism: Megasphaera hexanoica (Prokaryotes > Bacteria > other Bacillota > Megasphaera)
Projected from a reference pathway through KEGG orthologs, so not all of it need apply to this organism.
Class: Metabolism > Amino acid metabolism

[Reactions]
  2-Hydroxy-2,4-pentadienoate => 4-Hydroxy-2-oxopentanoate. 2-Hydroxy-2,4-pentadienoate + H2O <=> 4-Hydroxy-2-oxopentanoate (R02601, EC 4.2.1.80). Catalysed by 2-keto-4-pentenoate hydratase: ACT01_12130.
  4-Hydroxy-2-oxopentanoate => Acetaldehyde. Acetaldehyde + Pyruvate <=> 4-Hydroxy-2-oxopentanoate (R00750, EC 4.1.3.39). Catalysed by 4-hydroxy 2-oxovalerate aldolase: ACT01_12635.
  (3S)-3-Hydroxyadipyl-CoA => 3-Oxoadipyl-CoA. (3S)-3-Hydroxyadipyl-CoA + NAD+ <=> 3-Oxoadipyl-CoA + NADH + H+ (R06941, EC 1.1.1.157). Catalysed by 3-hydroxybutyryl-CoA dehydrogenase: ACT01_10835, ACT01_12410.
  Phenylpyruvate <=> L-Phenylalanine. L-Phenylalanine + 2-Oxoglutarate <=> Phenylpyruvate + L-Glutamate (R00694, EC 2.6.1.1, 2.6.1.57, 2.6.1.9). Catalysed by histidinol-phosphate aminotransferase: ACT01_04125, ACT01_02120; aromatic-amino-acid transaminase: ACT01_13740, ACT01_12050, ACT01_12710; aspartate aminotransferase: ACT01_03340, ACT01_02535, ACT01_10870.
